A KEGG organism pathway
Organism: Mastomys coucha (southern multimammate mouse) (Eukaryotes > Animals > Mammals > Rodents)
Derived from the reference map by orthology, which does not show that the pathway is active here.

Interactions and regulation (reference wiring, genes placed by orthology):
  Lyn phosphorylates Cd79a, Cd79b, Btk, Syk and Cd19.
  Lyn activates Dapp1 by phosphorylation.
  Lyn activates Bank1.
  Syk phosphorylates Blnk and Plcg2.
  Syk activates Pik3ap1 by phosphorylation.
  Blnk binds Btk and Grb2.
  Btk phosphorylates Plcg2.
  Plcg2 binds Blnk.
  Plcg2 is linked to Rasgrp3 and Prkcb via Diacylglycerol.
  Plcg2 activates D-myo-Inositol 1,4,5-trisphosphate.
  Prkcb activates Card11 by phosphorylation.
  Rasgrp3 activates Kras/Nras.
  Kras/Nras acts indirectly on Fos/Jun.
  Kras/Nras activates Raf1.
  Raf1 activates Map2k1/Map2k2 by phosphorylation.
  Map2k1/Map2k2 activates Mapk6/Mapk1/Mapk3 by phosphorylation.
  Mapk6/Mapk1/Mapk3 activates Fos/Jun by phosphorylation.
  Grb2 binds Sos1/Sos2.
  Sos1/Sos2 activates Rasgrp3.
  Pik3ap1 binds Pik3cb group (Pik3cb, Pik3ca, Pik3cd, Pik3r2, Pik3r1, Pik3r3).
  Pik3cb group is linked to Akt1/Akt2/Akt3 via Phosphatidylinositol-3,4,5-trisphosphate.
  Akt1/Akt2/Akt3 inhibits Gsk3b by phosphorylation.
  Akt1/Akt2/Akt3 phosphorylates the complex of Ikbkb + Ikbkg + Chuk.
  Dapp1 activates Rac1/Rac2/Rac3.
  Bank1 binds Plcg2.
  Cd19 activates Pik3cb group and Vav1/Vav2/Vav3.
  Ptpn6 binds Lilrb3 group (Lilrb3, 116075405 [LILR], 116075406 [LILR], 116101532 [LILR], 116101538 [LILR], 116104115 [LILR]), Cd22 and Cd72.
  Ptpn6 inhibits Btk and Syk by dephosphorylation.
  Blk binds Bank1.
  Blk activates Plcg2 by phosphorylation.
  Vav1/Vav2/Vav3 binds Blnk.
  Vav1/Vav2/Vav3 activates Rac1/Rac2/Rac3.
  Calcium cation activates Ppp3cc group (Ppp3cc, Ppp3cb, Ppp3ca, Ppp3r1, Ppp3r2).
  Ppp3cc group dephosphorylates Nfatc2/Nfatc1/Nfatc3.
  Inpp5d/Inppl1 binds 116103280 [FCGR2B].
  Inpp5d/Inppl1 inhibits Phosphatidylinositol-3,4,5-trisphosphate by dephosphorylation.
  The complex of Malt1 + Bcl10 + Card11 activates Ikbkg by ubiquitination.
  Ikbkb phosphorylates Nfkbib/Nfkbia/Nfkbie.
  Nfkbib/Nfkbia/Nfkbie dissociates from Nfkb1/Rela.

Genes:
  Card11 (116068677): caspase recruitment domain-containing protein 11 [K07367]
  Rac1 (116068714): ras-related C3 botulinum toxin substrate 1 [K04392]
  Ikbkb (116069014): inhibitor of nuclear factor kappa-B kinase subunit beta [K07209; EC 2.7.11.10]
  Pik3r2 (116069491): phosphatidylinositol 3-kinase regulatory subunit beta [K02649]
  Nfatc3 (116070090): nuclear factor of activated T-cells, cytoplasmic 3 isoform X1 [K17333]
  Plcg2 (116070251): 1-phosphatidylinositol 4,5-bisphosphate phosphodiesterase gamma-2 isoform X1 [K05859; EC 3.1.4.11]
  Ppp3r1 (116071362): calcineurin subunit B type 1 isoform X1 [K06268]
  Mapk6 (116073648): mitogen-activated protein kinase 6 [K04371; EC 2.7.11.24]
  Map2k1 (116073764): dual specificity mitogen-activated protein kinase kinase 1 [K04368; EC 2.7.12.2]
  Pik3cb (116073929): phosphatidylinositol 4,5-bisphosphate 3-kinase catalytic subunit beta isoform isoform X1 [K00922; EC 2.7.1.153]
  Nfkbie (116074369): NF-kappa-B inhibitor epsilon isoform X1 [K05872]
  Vav1 (116074581): proto-oncogene vav isoform X1 [K05730]
  116075405: LOW QUALITY PROTEIN: leukocyte immunoglobulin-like receptor subfamily B member 3-like [K06512]
  116075406: LOW QUALITY PROTEIN: leukocyte immunoglobulin-like receptor subfamily B member 3A [K06512]
  Rac2 (116075508): ras-related C3 botulinum toxin substrate 2 isoform X1 [K07860]
  Map2k2 (116076013): dual specificity mitogen-activated protein kinase kinase 2 isoform X1 [K04369; EC 2.7.12.2]
  Grb2 (116076719): growth factor receptor-bound protein 2 [K04364]
  Cd79b (116077183): B-cell antigen receptor complex-associated protein beta chain isoform X1 [K06507]
  Rac3 (116077969): ras-related C3 botulinum toxin substrate 3 isoform X1 [K07861]
  Rasgrp3 (116079748): ras guanyl-releasing protein 3 isoform X1 [K12362]
  Akt1 (116079779): RAC-alpha serine/threonine-protein kinase [K04456; EC 2.7.11.1]
  Nfkbia (116080443): NF-kappa-B inhibitor alpha [K04734]
  Fos (116080518): proto-oncogene c-Fos [K04379]
  Sos1 (116080813): son of sevenless homolog 1 [K03099]
  Sos2 (116080934): son of sevenless homolog 2 isoform X1 [K03099]
  Syk (116081405): tyrosine-protein kinase SYK [K05855; EC 2.7.10.2]
  Pik3r1 (116083721): phosphatidylinositol 3-kinase regulatory subunit alpha isoform X1 [K02649]
  Ppp3cc (116084124): serine/threonine-protein phosphatase 2B catalytic subunit gamma isoform isoform X1 [K04348; EC 3.1.3.16]
  Blk (116084545): tyrosine-protein kinase Blk [K08890; EC 2.7.10.2]
  Ppp3cb (116084832): serine/threonine-protein phosphatase 2B catalytic subunit beta isoform isoform X1 [K04348; EC 3.1.3.16]
  Mapk1 (116085641): mitogen-activated protein kinase 1 [K04371; EC 2.7.11.24]
  Gsk3b (116085894): glycogen synthase kinase-3 beta isoform X1 [K03083; EC 2.7.11.26]
  Ikbkg (116086280): NF-kappa-B essential modulator isoform X1 [K07210]
  Malt1 (116087274): mucosa-associated lymphoid tissue lymphoma translocation protein 1 isoform X1 [K07369; EC 3.4.22.-]
  Nfatc1 (116087416): nuclear factor of activated T-cells, cytoplasmic 1 isoform X1 [K04446]
  Lyn (116088122): tyrosine-protein kinase Lyn isoform X1 [K05854; EC 2.7.10.2]
  Btk (116088560): tyrosine-protein kinase BTK [K07370; EC 2.7.10.2]
  Inpp5d (116088723): phosphatidylinositol 3,4,5-trisphosphate 5-phosphatase 1 isoform X1 [K03084; EC 3.1.3.86]
  Vav2 (116089883): guanine nucleotide exchange factor VAV2 isoform X1 [K05730]
  Nfatc2 (116091445): nuclear factor of activated T-cells, cytoplasmic 2 isoform X1 [K17332]
  Nras (116093530): GTPase NRas [K07828]
  Vav3 (116093653): guanine nucleotide exchange factor VAV3 isoform X1 [K05730]
  Nfkb1 (116093825): nuclear factor NF-kappa-B p105 subunit isoform X1 [K02580]
  Bank1 (116093827): B-cell scaffold protein with ankyrin repeats isoform X1 [K26239]
  Ppp3ca (116093830): serine/threonine-protein phosphatase 2B catalytic subunit alpha isoform isoform X1 [K04348; EC 3.1.3.16]
  Dapp1 (116093839): dual adapter for phosphotyrosine and 3-phosphotyrosine and 3-phosphoinositide [K12229]
  Bcl10 (116093910): B-cell lymphoma/leukemia 10 [K07368]
  Pik3ca (116095058): phosphatidylinositol 4,5-bisphosphate 3-kinase catalytic subunit alpha isoform isoform X1 [K00922; EC 2.7.1.153]
  Cd72 (116095893): B-cell differentiation antigen CD72 isoform X1 [K06504]
  Ppp3r2 (116096012): calcineurin subunit B type 2 [K06268]
  Jun (116096245): transcription factor AP-1 [K04448]
  Pik3r3 (116096465): phosphatidylinositol 3-kinase regulatory subunit gamma isoform X1 [K02649]
  Pik3cd (116097037): phosphatidylinositol 4,5-bisphosphate 3-kinase catalytic subunit delta isoform isoform X1 [K00922; EC 2.7.1.153]
  116097050: complement receptor type 2 [K04012]
  Raf1 (116099433): RAF proto-oncogene serine/threonine-protein kinase isoform X1 [K04366; EC 2.7.11.1]
  Ptpn6 (116099571): tyrosine-protein phosphatase non-receptor type 6 isoform X1 [K05697; EC 3.1.3.48]
  Kras (116099791): GTPase KRas isoform X1 [K07827]
  Lilrb3 (116101516): leukocyte immunoglobulin-like receptor subfamily B member 3 isoform X1 [K06512]
  116101532: leukocyte immunoglobulin-like receptor subfamily A member 5 isoform X1 [K06512]
  116101538: neutrophil immunoglobulin-like receptor 1 isoform X1 [K06512]
  Cd79a (116101829): B-cell antigen receptor complex-associated protein alpha chain [K06506]
  Akt2 (116101889): RAC-beta serine/threonine-protein kinase [K04456; EC 2.7.11.1]
  Nfkbib (116101926): NF-kappa-B inhibitor beta [K02581]
  Cd22 (116101996): B-cell receptor CD22 [K06467]
  Inppl1 (116102675): phosphatidylinositol 3,4,5-trisphosphate 5-phosphatase 2 isoform X1 [K15909; EC 3.1.3.86]
  Prkcb (116102917): protein kinase C beta type isoform X1 [K19662; EC 2.7.11.13]
  Cd19 (116102950): B-lymphocyte antigen CD19 isoform X1 [K06465]
  Mapk3 (116102969): mitogen-activated protein kinase 3 [K04371; EC 2.7.11.24]
  Cd81 (116103255): CD81 antigen [K06508]
  116103280: low affinity immunoglobulin gamma Fc region receptor II-like isoform X1 [K12560]
  Rela (116103403): transcription factor p65 isoform X1 [K04735]
  Blnk (116103823): B-cell linker protein [K07371]
  Pik3ap1 (116103827): phosphoinositide 3-kinase adapter protein 1 isoform X1 [K12230]
  Chuk (116103881): inhibitor of nuclear factor kappa-B kinase subunit alpha isoform X1 [K04467; EC 2.7.11.10]
  Akt3 (116104026): RAC-gamma serine/threonine-protein kinase isoform X1 [K04456; EC 2.7.11.1]
  116104115: leukocyte immunoglobulin-like receptor subfamily A member 5 [K06512]

Compounds on the reference map, across all species:
Calcium cation; Diacylglycerol; D-myo-Inositol 1,4,5-trisphosphate; Phosphatidylinositol-3,4,5-trisphosphate

Name of this pathway: B cell receptor signaling pathway - Mastomys coucha (southern multimammate mouse)
KEGG pathway mcoc04662
Class: Organismal Systems > Immune system

B cells are an important component of adaptive immunity. They produce and secrete millions of different antibody molecules, each of which recognizes a different (foreign) antigen. The B cell receptor (BCR) is an integral membrane protein complex that is composed of two immunoglobulin (Ig) heavy chains, two Ig light chains and two heterodimers of Ig-alpha and Ig-beta. After BCR ligation by antigen, three main protein tyrosine kinases (PTKs) -the SRC-family kinase LYN, SYK and the TEC-family kinase BTK- are activated. Phosphatidylinositol 3-kinase (PI3K) and phospholipase C-gamma 2 (PLC-gamma 2) are important downstream effectors of BCR signalling. This signalling ultimately results in the expression of immediate early genes that further activate the expression of other genes involved in B cell proliferation, differentiation and Ig production as well as other processes.

Related pathways:
  MAPK signaling pathway; Calcium signaling pathway; NF-kappa B signaling pathway; Ubiquitin mediated proteolysis; PI3K-Akt signaling pathway; Complement and coagulation cascades; Regulation of actin cytoskeleton
